# Cell cycle organisation > mitosis and meiosis > chromosome segregation > centromere assembly and maintenance > chromosome passenger complex (CPC) > kinase component beta-AURORA

Organism: Secale cereale
Source: MapMan bin assignment (PLAZA 5.0)

Genes assigned to this bin (2):
- GWHGASIY004092
- GWHGASIY028445

Identifier: 13.3.2.2.1.1
Parent bin: Cell cycle organisation > mitosis and meiosis > chromosome segregation > centromere assembly and maintenance > chromosome passenger complex (CPC)
